S-adenosyl-L-methionine biosynthesis in Endozoicomonas montiporae

Class: Amino-acid biosynthesis. Proteins placed by automatic annotation (unreviewed entries).

Sub-pathway: S-adenosyl-L-methionine from L-methionine
Step 1 of 1: methionine adenosyltransferase (EC 2.5.1.6). Genes: metK (GZ77_24505, A0A081MZQ5)
  L-methionine + ATP + H2O = S-adenosyl-L-methionine + phosphate + diphosphate [RHEA:21080]
